MapMan bin: Protein translocation > nucleus > nucleocytoplasmic transport > nuclear pore complex (NPC) > linker subcomplex
Species: Lactuca sativa
Database: MapMan bin assignment (PLAZA 5.0)
Identifier: 23.5.1.1.3
Parent bin: Protein translocation > nucleus > nucleocytoplasmic transport > nuclear pore complex (NPC)
Child terms with annotated genes: Protein translocation > nucleus > nucleocytoplasmic transport > nuclear pore complex (NPC) > linker subcomplex > scaffold nucleoporin (NUP93) (4); Protein translocation > nucleus > nucleocytoplasmic transport > nuclear pore complex (NPC) > linker subcomplex > scaffold nucleoporin (NUP88) (1)

Protein translocation > nucleus > nucleocytoplasmic transport > nuclear pore complex (NPC) > linker subcomplex > scaffold nucleoporin (NUP93) (4):
Lsat_1_v5_gn_1_62780, Lsat_1_v5_gn_4_147041, Lsat_1_v5_gn_4_163840, Lsat_1_v5_gn_8_82001

Protein translocation > nucleus > nucleocytoplasmic transport > nuclear pore complex (NPC) > linker subcomplex > scaffold nucleoporin (NUP88) (1):
- Lsat_1_v5_gn_2_122921
